Organism: Bubo bubo. Proteins placed by automatic annotation (unreviewed entries).

Member: 3-hydroxyisobutyrate dehydrogenase (EC 1.1.1.31). Genes: ENSBOBG00000002739.1 (A0A8C0EHK5)
  3-hydroxy-2-methylpropanoate + NAD(+) = 2-methyl-3-oxopropanoate + NADH + H(+) [RHEA:17681]
Member: 3-hydroxyisobutyryl-CoA hydrolase (EC 3.1.2.4). Genes: ENSBOBG00000005722.1 (A0A8C0ERK5)
  3-hydroxy-2-methylpropanoyl-CoA + H2O = 3-hydroxy-2-methylpropanoate + CoA + H(+) [RHEA:20888]

Pathway: L-valine degradation (amino-acid degradation) in Bubo bubo.
